# Chromatin organisation > post-translational histone modification > PRC1 bifunctional histone ubiquitination and methylation reader complex

Organism: Populus trichocarpa
Source: MapMan bin assignment (PLAZA 5.0)

Chromatin organisation > post-translational histone modification > PRC1 bifunctional histone ubiquitination and methylation reader complex > core components (16):
LOC18098976, LOC18098978, LOC18103053, LOC18106779, LOC7454326, LOC7456782, LOC7458970, LOC7459206, LOC7459955, LOC7467526, LOC7471536, LOC7474161, LOC7479996, LOC7484726, LOC7487676, LOC7493863

Chromatin organisation > post-translational histone modification > PRC1 bifunctional histone ubiquitination and methylation reader complex > associated factors (22):
LOC127905506, LOC18097327, LOC18102973, LOC18105341, LOC18109476, LOC7456354, LOC7465177, LOC7466074, LOC7468088, LOC7470015, LOC7476667, LOC7478178, LOC7482592, LOC7484543, LOC7487323, LOC7489883, LOC7490325, LOC7490792, LOC7494499, LOC7495326, LOC7496695, LOC7497594

Identifier: 12.3.6
Parent bin: Chromatin organisation > post-translational histone modification
Child terms with annotated genes: Chromatin organisation > post-translational histone modification > PRC1 bifunctional histone ubiquitination and methylation reader complex > core components (16); Chromatin organisation > post-translational histone modification > PRC1 bifunctional histone ubiquitination and methylation reader complex > associated factors (22)
